A KEGG organism pathway
Organism: Sporosarcina trichiuri (Prokaryotes > Bacteria > Bacilli > Sporosarcina)
Genes are placed on KEGG's reference pathway by orthology. The organism may not use every step.
Only part of this genome's gene assignments is listed here.

Reaction sequence 1:
(1) 5-(2-Hydroxyethyl)-4-methylthiazole => 4-Methyl-5-(2-phosphooxyethyl)thiazole. ATP + 5-(2-Hydroxyethyl)-4-methylthiazole <=> ADP + 4-Methyl-5-(2-phosphooxyethyl)thiazole (R04448, EC 2.7.1.50). Catalysed by hydroxyethylthiazole kinase: thiM (QWT68_13035).
(2) New starting compound: 4-Amino-5-hydroxymethyl-2-methylpyrimidine => 4-Amino-2-methyl-5-(phosphooxymethyl)pyrimidine. ATP + 4-Amino-5-hydroxymethyl-2-methylpyrimidine <=> ADP + 4-Amino-2-methyl-5-(phosphooxymethyl)pyrimidine (R03471, EC 2.7.1.49). Catalysed by hydroxymethylpyrimidine/phosphomethylpyrimidine kinase: thiD (QWT68_13030).
(3) 4-Amino-2-methyl-5-(phosphooxymethyl)pyrimidine => 4-Amino-5-hydroxymethyl-2-methylpyrimidine diphosphate. ATP + 4-Amino-2-methyl-5-(phosphooxymethyl)pyrimidine <=> ADP + 4-Amino-5-hydroxymethyl-2-methylpyrimidine diphosphate (R04509, EC 2.7.4.7). Catalysed by hydroxymethylpyrimidine/phosphomethylpyrimidine kinase: thiD.
(4) 4-Amino-5-hydroxymethyl-2-methylpyrimidine diphosphate + 4-Methyl-5-(2-phosphooxyethyl)thiazole => Thiamin monophosphate. 4-Amino-5-hydroxymethyl-2-methylpyrimidine diphosphate + 4-Methyl-5-(2-phosphooxyethyl)thiazole <=> Diphosphate + Thiamin monophosphate (R03223, EC 2.5.1.3). Catalysed by thiamine-phosphate pyrophosphorylase: thiE (QWT68_13025).

Further reactions:
  Adenylyl-[sulfur-carrier protein] => Thiocarboxy-[sulfur-carrier protein]. [Enzyme]-S-sulfanylcysteine + Adenylyl-[sulfur-carrier protein] + Reduced acceptor <=> AMP + Thiocarboxy-[sulfur-carrier protein] + [Enzyme]-cysteine + Acceptor (R07461, EC 2.8.1.4). Catalysed by tRNA uracil 4-sulfurtransferase: thiI (QWT68_02970).
  4-Amino-5-hydroxymethyl-2-methylpyrimidine diphosphate + 2-(2-Carboxy-4-methylthiazol-5-yl)ethyl phosphate => Thiamin monophosphate. 4-Amino-5-hydroxymethyl-2-methylpyrimidine diphosphate + 2-(2-Carboxy-4-methylthiazol-5-yl)ethyl phosphate <=> Thiamin monophosphate + Diphosphate + CO2 (R10712, EC 2.5.1.3). Catalysed by thiamine-phosphate pyrophosphorylase: thiE.
  Thiamin monophosphate => Thiamine. Thiamin monophosphate + H2O <=> Thiamine + Orthophosphate (R02135, EC 3.1.3.100). Catalysed by ribosome biogenesis GTPase / thiamine phosphate phosphatase: rsgA (QWT68_07290), rsgA (QWT68_08385).
  Thiamin diphosphate => Thiamin monophosphate. Thiamin diphosphate + H2O <=> Thiamin monophosphate + Orthophosphate (R00615, EC 3.6.1.-). Catalysed by ribosome biogenesis GTPase / thiamine phosphate phosphatase: rsgA.
  Thiamine => 4-Amino-5-hydroxymethyl-2-methylpyrimidine + 5-(2-Hydroxyethyl)-4-methylthiazole. Thiamine + H2O <=> 4-Amino-5-hydroxymethyl-2-methylpyrimidine + 5-(2-Hydroxyethyl)-4-methylthiazole + H+ (R02133, EC 3.5.99.2). Catalysed by thiaminase (transcriptional activator TenA): tenA (QWT68_13040).
  4-Amino-5-aminomethyl-2-methylpyrimidine => 4-Amino-5-hydroxymethyl-2-methylpyrimidine. 4-Amino-5-aminomethyl-2-methylpyrimidine + H2O <=> 4-Amino-5-hydroxymethyl-2-methylpyrimidine + Ammonia (R09993, EC 3.5.99.2). Catalysed by thiaminase (transcriptional activator TenA): tenA.
  D-Glyceraldehyde 3-phosphate + Pyruvate => 1-Deoxy-D-xylulose 5-phosphate. Pyruvate + D-Glyceraldehyde 3-phosphate <=> 1-Deoxy-D-xylulose 5-phosphate + CO2 (R05636, EC 2.2.1.7). Catalysed by 1-deoxy-D-xylulose-5-phosphate synthase: dxs (QWT68_05455).

Name of this pathway: Thiamine metabolism - Sporosarcina trichiuri
KEGG pathway strb00730
Class: Metabolism > Metabolism of cofactors and vitamins

Modules complete in this genome:
  Thiamine salvage pathway, HMP/HET => TMP (M00899)
